2-deoxy-D-ribose 1-phosphate degradation in Neisseria chenwenguii

Class: Carbohydrate degradation. Proteins placed by automatic annotation (unreviewed entries).

Sub-pathway: D-glyceraldehyde 3-phosphate and acetaldehyde from 2-deoxy-alpha-D-ribose 1-phosphate
Step 2 of 2: deoxyribose-phosphate aldolase (EC 4.1.2.4). Genes: deoC (BG910_08510, A0A220S365)
  2-deoxy-D-ribose 5-phosphate = D-glyceraldehyde 3-phosphate + acetaldehyde [RHEA:12821]
